A KEGG organism pathway
Organism: Methylorubrum populi (Prokaryotes > Bacteria > Alphaproteobacteria > Methylorubrum)
Projected from a reference pathway through KEGG orthologs, so not all of it need apply to this organism.

[Interactions and regulation (reference wiring, genes placed by orthology)]
  Mpop_0125 [qseC]/Mpop_4140 [qseC] activates Mpop_0124 [qseB]/Mpop_4141 [qseB] and Mpop_0949 [kdpE] by phosphorylation.
  Mpop_5028 [bjaI] is linked to Mpop_5029 [bjaR1] via N-(4-Coumaroyl)-L-homoserine lactone.
  Mpop_5029 [bjaR1] induces expression of Mpop_5028 [bjaI].
  Mpop_0550 [crp]/Mpop_4711 [crp] induces expression of Mpop_0975 [zur].

[Genes]
  Mpop_2942: RNA chaperone Hfq [K03666]
  Mpop_5208: anthranilate synthase component I [K01657; EC 4.1.3.27]
  Mpop_5210: glutamine amidotransferase of anthranilate synthase [K01658; EC 4.1.3.27]
  Mpop_2090: glycosyl transferase family 28 [K18101; EC 2.4.1.-]
  Mpop_3502: rhamnosyltransferase [K12990; EC 2.4.1.-]
  Mpop_1950: phospho-2-dehydro-3-deoxyheptonate aldolase [K01626; EC 2.5.1.54]
  Mpop_2793: phenazine biosynthesis protein PhzF family [K06998; EC 5.3.3.17]
  Mpop_0125: integral membrane sensor signal transduction histidine kinase [K07645; EC 2.7.13.3]
  Mpop_4140: integral membrane sensor signal transduction histidine kinase [K07645; EC 2.7.13.3]
  Mpop_0124: two component transcriptional regulator, winged helix family [K07666]
  Mpop_4141: two component transcriptional regulator, winged helix family [K07666]
  Mpop_0949: two component transcriptional regulator, winged helix family [K07667]
  Mpop_5028: autoinducer synthesis protein [K18096; EC 2.3.1.228, 2.3.1.229, 2.3.1.-]
  Mpop_5029: transcriptional regulator, LuxR family [K18098]
  Mpop_3086: P-type conjugative transfer ATPase TrbB [K20527; EC 7.4.2.8]
  Mpop_3087: Conjugal transfer protein TrbC [K20528]
  Mpop_3088: conjugal transfer protein TrbB [K20529]
  Mpop_3089: AAA ATPase [K20530; EC 7.4.2.8]
  Mpop_3090: P-type conjugative transfer protein TrbJ [K20266]
  Mpop_3092: P-type conjugative transfer protein TrbL [K07344]
  Mpop_3093: Conjugal transfer protein [K20531]
  Mpop_3094: P-type conjugative transfer protein TrbG [K20532]
  Mpop_3095: conjugation TrbI family protein [K20533]
  Mpop_0988: Extracellular ligand-binding receptor [K01999]
  Mpop_1966: Extracellular ligand-binding receptor [K01999]
  Mpop_2462: Extracellular ligand-binding receptor [K01999]
  Mpop_3558: Extracellular ligand-binding receptor [K01999]
  Mpop_3767: Extracellular ligand-binding receptor [K01999]
  Mpop_3876: conserved hypothetical protein [K01999]
  Mpop_1967: inner-membrane translocator [K01997]
  Mpop_3557: inner-membrane translocator [K01997]
  Mpop_3768: inner-membrane translocator [K01997]
  Mpop_3874: inner-membrane translocator [K01997]
  Mpop_1968: ABC transporter related [K01995]
  Mpop_3556: inner-membrane translocator [K01998]
  Mpop_3769: ABC transporter related [K01995]
  Mpop_3875: inner-membrane translocator [K01998]
  Mpop_3555: ABC transporter related [K01995]
  Mpop_3873: ABC transporter related [K01995]
  Mpop_3554: ABC transporter related [K01996]
  Mpop_3770: ABC transporter related [K01996]
  Mpop_3877: ABC transporter related [K01996]
  Mpop_1101: AMP-dependent synthetase and ligase [K01897; EC 6.2.1.3]
  Mpop_3939: AMP-dependent synthetase and ligase [K01897; EC 6.2.1.3]
  Mpop_3894: response regulator receiver modulated metal dependent phosphohydrolase [K13815]
  Mpop_0550: cyclic nucleotide-binding protein [K10914]
  Mpop_4711: cyclic nucleotide-binding protein [K10914]
  Mpop_0975: putative ferric uptake regulator, Fur family [K09823]
  Mpop_3363: riboflavin biosynthesis protein RibD [K11752; EC 3.5.4.26, 1.1.1.193]
  Mpop_3434: protein of unknown function DUF606 [K09936]
  Mpop_4288: protein of unknown function DUF606 [K09936]
  Mpop_4444: protein of unknown function DUF606 [K09936]
  Mpop_4730: protein of unknown function DUF606 [K09936]
  Mpop_5052: protein of unknown function DUF606 [K09936]
  Mpop_2450: RND efflux system, outer membrane lipoprotein, NodT family [K18139]
  Mpop_4787: extracellular solute-binding protein family 5 [K15580]
  Mpop_4788: binding-protein-dependent transport systems inner membrane component [K15581]
  Mpop_4789: binding-protein-dependent transport systems inner membrane component [K15582]
  Mpop_3809: extracellular solute-binding protein family 5 [K02035]
  Mpop_3810: binding-protein-dependent transport systems inner membrane component [K02033]
  Mpop_4011: binding-protein-dependent transport systems inner membrane component [K02033]
  Mpop_3811: binding-protein-dependent transport systems inner membrane component [K02034]
  Mpop_4010: binding-protein-dependent transport systems inner membrane component [K02034]
  Mpop_3812: ABC transporter related [K02031]
  Mpop_4009: oligopeptide/dipeptide ABC transporter, ATPase subunit [K02031]
  Mpop_2308: 60 kDa inner membrane insertion protein [K03217]
  Mpop_4747: protein-export membrane protein SecD [K12257]
  Mpop_4477: preprotein translocase, SecE subunit [K03073]
  Mpop_5203: preprotein translocase, SecG subunit [K03075]
  Mpop_2144: preprotein translocase, SecY subunit [K03076]
  Mpop_4748: preprotein translocase, YajC subunit [K03210]
  Mpop_1478: preprotein translocase, SecA subunit [K03070; EC 7.4.2.8]
  Mpop_2357: SecA DEAD domain protein [K03070; EC 7.4.2.8]
  Mpop_2845: signal recognition particle-docking protein FtsY [K03110]
  Mpop_1682: protein-export protein SecB [K03071]
  Mpop_0630: signal recognition particle protein [K03106; EC 3.6.5.4]

The pathway described above: Quorum sensing - Methylorubrum populi
KEGG pathway mpo02024
Class: Cellular Processes > Cellular community - prokaryotes
